Steroid degradation - Streptomyces tubbatahanensis
KEGG pathway stub00984
Organism: Streptomyces tubbatahanensis (Prokaryotes > Bacteria > Actinomycetota > Streptomyces)
The steps and any description are KEGG's general ones. This genome's genes are matched to them by orthology.
Class: Metabolism > Xenobiotics biodegradation and metabolism

## Reactions
Cholesterol => Cholest-4-en-3-one. Cholesterol + Oxygen <=> Cholest-4-en-3-one + Hydrogen peroxide (R01459, EC 1.1.3.6). Catalysed by cholesterol oxidase: MMF93_20115.
Cholest-4-en-3-one => Delta4-Dafachronic acid. Cholest-4-en-3-one + 6 Reduced ferredoxin + 6 H+ + 3 Oxygen <=> Delta4-Dafachronic acid + 6 Oxidized ferredoxin + 4 H2O (R11357, EC 1.14.15.29). Catalysed by cholest-4-en-3-one 26-monooxygenase: MMF93_10175.
Androstenedione => Androsta-1,4-diene-3,17-dione. Androstenedione + Acceptor <=> Androsta-1,4-diene-3,17-dione + Reduced acceptor (R09884, EC 1.3.99.4). Catalysed by 3-oxosteroid 1-dehydrogenase: MMF93_22595, MMF93_31660.
Androsta-1,4-diene-3,17-dione => 9alpha-Hydroxyandrosta-1,4-diene-3,17-dione. Androsta-1,4-diene-3,17-dione + 2 Reduced ferredoxin + 2 H+ + Oxygen <=> 9alpha-Hydroxyandrosta-1,4-diene-3,17-dione + 2 Oxidized ferredoxin + H2O (R09860, EC 1.14.15.30). Catalysed by 3-ketosteroid 9alpha-monooxygenase subunit A: MMF93_22435, MMF93_31800; 3-ketosteroid 9alpha-monooxygenase subunit B: MMF93_31665.
3-Hydroxy-9,10-secoandrosta-1,3,5(10)-triene-9,17-dione => 3,4-Dihydroxy-9,10-secoandrosta-1,3,5(10)-triene-9,17-dione. 3-Hydroxy-9,10-secoandrosta-1,3,5(10)-triene-9,17-dione + Reduced FMN + Oxygen <=> 3,4-Dihydroxy-9,10-secoandrosta-1,3,5(10)-triene-9,17-dione + FMN + H2O (R09819, EC 1.14.14.12). Catalysed by 3-hydroxy-9,10-secoandrosta-1,3,5(10)-triene-9,17-dione monooxygenase: MMF93_31670, MMF93_31780, MMF93_33225; 3-hydroxy-9,10-secoandrosta-1,3,5(10)-triene-9,17-dione monooxygenase reductase component: MMF93_22585, MMF93_31650, MMF93_14410.
3,4-Dihydroxy-9,10-secoandrosta-1,3,5(10)-triene-9,17-dione => 3-Hydroxy-5,9,17-trioxo-4,5:9,10-disecoandrosta-1(10),2-dien-4-oate. 3,4-Dihydroxy-9,10-secoandrosta-1,3,5(10)-triene-9,17-dione + Oxygen <=> 3-Hydroxy-5,9,17-trioxo-4,5:9,10-disecoandrosta-1(10),2-dien-4-oate (R04597, EC 1.13.11.25). Catalysed by 3,4-dihydroxy-9,10-secoandrosta-1,3,5(10)-triene-9,17-dione 4,5-dioxygenase: MMF93_31675.
3-[(3aS,4S,7aS)-7a-Methyl-1,5-dioxo-octahydro-1H-inden-4-yl]propanoate => 3-[(3aS,4S,7aS)-7a-Methyl-1,5-dioxo-octahydro-1H-inden-4-yl]propanoyl-CoA. ATP + 3-[(3aS,4S,7aS)-7a-Methyl-1,5-dioxo-octahydro-1H-inden-4-yl]propanoate + CoA <=> AMP + Diphosphate + 3-[(3aS,4S,7aS)-7a-Methyl-1,5-dioxo-octahydro-1H-inden-4-yl]propanoyl-CoA (R10769, EC 6.2.1.41). Catalysed by HIP---CoA ligase: MMF93_22590, MMF93_31775, MMF93_14330.
5alpha-Androstane-3,17-dione => Androstenedione. 5alpha-Androstane-3,17-dione + Acceptor <=> Androstenedione + Reduced acceptor (R01834, EC 1.3.99.5). Catalysed by 3-oxo-5alpha-steroid 4-dehydrogenase: MMF93_31680.
